EMBL GEMs Vibrio litoralis DSM 17657: Nucleotide Salvage Pathway
Organism: Vibrio litoralis DSM 17657
126 reactions and 65 genes.
The model file names no subsystems; reactions are grouped by the subsystem or pathway that their identifiers have in BiGG, VMH, KEGG or MetaCyc, so a group may be only a fragment of its pathway.

- 2',3'-Cyclic UMP + H2O -> 3'-UMP + H+ in the periplasm. 2',3'-cyclic-nucleotide phosphodiesterase (UMP) (periplasm) (EC 3.1.4.16), encoded by WP_027694961.1.
- 3'-UMP + H2O -> Phosphate + Uridine in the periplasm. 3'-nucleotidase (UMP) (periplasm) (EC 3.1.3.6), encoded by WP_027694961.1.
- 2',3'-Cyclic CMP + H2O -> 3'-cmp + H+ in the periplasm. 2',3'-cyclic-nucleotide phosphodiesterase (CMP) (periplasm) (EC 3.1.4.16), encoded by WP_027694961.1.
- 3'-cmp + H2O -> Cytidine + Phosphate in the periplasm. 3'-nucleotidase (CMP) (periplasm) (EC 3.1.3.6), encoded by WP_027694961.1.
- 2',3'-Cyclic AMP + H2O -> 3'-AMP + H+ in the periplasm. 2',3'-cyclic-nucleotide phosphodiesterase (AMP) (periplasm) (EC 3.1.4.16), encoded by WP_027694961.1.
- 3'-AMP + H2O -> Adenosine + Phosphate in the periplasm. 3'-nucleotidase (AMP) (periplasm) (EC 3.1.3.6), encoded by WP_027694961.1.
- 2',3'-Cyclic GMP + H2O -> 3'-GMP + H+ in the periplasm. 2',3'-cyclic-nucleotide phosphodiesterase (GMP) (periplasm) (EC 3.1.4.16), encoded by WP_027694961.1.
- 3'-GMP + H2O -> Guanosine + Phosphate in the periplasm. 3'-nucleotidase (GMP) (periplasm) (EC 3.1.3.6), encoded by WP_027694961.1.
- AMP + ATP <-> 2 ADP in the cytosol. Adenylate kinase (EC 2.7.4.3), encoded by WP_027696984.1.
- AMP + GTP <-> ADP + GDP in the cytosol. Adentylate kinase (GTP) (EC 2.7.4.4), encoded by WP_027696984.1.
- ATP -> CAMP + Diphosphate in the cytosol. Adenylate cyclase (EC 4.6.1.1), encoded by WP_027695466.1.
- CAMP + H2O -> AMP + H+ in the cytosol. 3',5'-cyclic-nucleotide phosphodiesterase (EC 3.1.4.53), encoded by WP_027696783.1 or WP_083962863.1.
- 2 ATP + H+ -> P1,P4-Bis(5'-adenosyl) tetraphosphate + Diphosphate in the cytosol. Ap4A synthetase (EC 2.7.7), encoded by WP_027696246.1.
- P1,P4-Bis(5'-adenosyl) tetraphosphate + H2O -> 2 ADP + 2 H+ in the cytosol. Ap4A hydrolase (EC 3.6.1.41), encoded by WP_027697869.1.
- ATP + H+ + H2O -> ITP + Ammonium in the cytosol. ATP amine hydrolysis (spontaneous) (EC 3.5.4.18), spontaneous (no gene).
- AMP + ITP <-> ADP + IDP in the cytosol. Adentylate kinase (ITP), encoded by WP_027696984.1.
- H2O + ITP -> H+ + IDP + Phosphate in the cytosol. Nucleoside-triphosphatase (ITP) (EC 3.6.1.5), encoded by WP_027696213.1 or WP_027697929.1.
- H2O + ITP -> H+ + IMP + Diphosphate in the cytosol. Nucleoside triphosphate pyrophosphorylase (itp) (EC 3.6.1.8), encoded by WP_027697694.1.
- H2O + IMP -> Inosine + Phosphate in the cytosol. 5'-nucleotidase (IMP) (EC 3.1.3.5), encoded by WP_027697484.1 or WP_027697638.1.
- ATP + Inosine -> ADP + H+ + IMP in the cytosol. Insosine kinase (EC 2.7.1.73), encoded by WP_027697148.1.
- Inosine + Phosphate <-> Hypoxanthine + Alpha-D-Ribose 1-phosphate in the cytosol. Purine-nucleoside phosphorylase (Inosine) (EC 2.4.2.15), encoded by WP_027697581.1.
- H2O + Hypoxanthine + NAD+ -> H+ + NADH + Xanthine in the cytosol. Hypoxanthine dehydrogenase (EC 1.17.1.4), encoded by WP_027695196.1 and WP_038149486.1.
- Phosphate + Xanthosine <-> Alpha-D-Ribose 1-phosphate + Xanthine in the cytosol. Purine-nucleoside phosphorylase (Xanthosine) (EC 2.4.2.1), encoded by WP_027697581.1.
- Adenosine + Phosphate <-> Adenine + Alpha-D-Ribose 1-phosphate in the cytosol. Purine-nucleoside phosphorylase (Adenosine) (EC 2.4.2.1), encoded by WP_027697581.1.
- Adenine + 5-Phospho-alpha-D-ribose 1-diphosphate -> AMP + Diphosphate in the cytosol. Adenine phosphoribosyltransferase (EC 2.4.2.8), encoded by WP_027697391.1.
- Deoxyadenosine + Phosphate <-> 2-Deoxy-D-ribose 1-phosphate + Adenine in the cytosol. Purine-nucleoside phosphorylase (Deoxyadenosine) (EC 2.4.2.1), encoded by WP_027697581.1.
- Deoxyuridine + Phosphate <-> 2-Deoxy-D-ribose 1-phosphate + Uracil in the cytosol. Deoxyuridine phosphorylase (EC 2.4.2.4), encoded by WP_027697581.1 or WP_027697583.1.
- Deoxyguanosine + Phosphate <-> 2-Deoxy-D-ribose 1-phosphate + Guanine in the cytosol. Purine-nucleoside phosphorylase (Deoxyguanosine) (EC 2.4.2.4), encoded by WP_027697581.1.
- Deoxyinosine + Phosphate <-> 2-Deoxy-D-ribose 1-phosphate + Hypoxanthine in the cytosol. Purine-nucleoside phosphorylase (Deoxyinosine) (EC 2.4.2.4), encoded by WP_027697581.1.
- Phosphate + Thymidine <-> 2-Deoxy-D-ribose 1-phosphate + Thymine in the cytosol. Thymidine phosphorylase (EC 2.4.2.4), encoded by WP_027697583.1.
- Hypoxanthine + 5-Phospho-alpha-D-ribose 1-diphosphate -> IMP + Diphosphate in the cytosol. Hypoxanthine phosphoribosyltransferase (Hypoxanthine) (EC 2.4.2.8), encoded by WP_027696316.1 or WP_027697523.1.
- Guanine + H+ + H2O -> Ammonium + Xanthine in the cytosol. Guanine deaminase (EC 3.5.4.3), encoded by WP_027695198.1 or WP_027696205.1.
- H2O + NAD+ + Xanthine -> H+ + NADH + Urate in the cytosol. Xanthine dehydrogenase (EC 1.17.1.4), encoded by WP_027695196.1 and WP_038149486.1.
- 5-Phospho-alpha-D-ribose 1-diphosphate + Xanthine -> Diphosphate + Xanthosine 5'-phosphate in the cytosol. Xanthine phosphoribosyltransferase (EC 2.4.2.8), encoded by WP_027697523.1.
- H2O + Xanthosine 5'-phosphate -> Phosphate + Xanthosine in the cytosol. 5'-nucleotidase (XMP) (EC 3.1.3.5), encoded by WP_027695989.1 or WP_027697484.1 or WP_027697638.1.
- Guanine + 5-Phospho-alpha-D-ribose 1-diphosphate -> GMP + Diphosphate in the cytosol. Guanine phosphoribosyltransferase (EC 2.4.2.8), encoded by WP_027696316.1 or WP_027697523.1.
- ATP + GMP <-> ADP + GDP in the cytosol. Guanylate kinase (GMP:ATP) (EC 2.7.4.8), encoded by WP_027696468.1.
- GMP + H2O -> Guanosine + Phosphate in the cytosol. 5'-nucleotidase (GMP) (EC 3.1.3.5), encoded by WP_027695989.1 or WP_027697484.1 or WP_027697638.1.
- ATP + Guanosine -> ADP + GMP + H+ in the cytosol. Guanosine kinase (EC 2.7.1.73), encoded by WP_027697148.1.
- Guanosine + Phosphate <-> Guanine + Alpha-D-Ribose 1-phosphate in the cytosol. Purine-nucleoside phosphorylase (Guanosine) (EC 2.4.2.15), encoded by WP_027697581.1.
- Phosphate + Uridine <-> Alpha-D-Ribose 1-phosphate + Uracil in the cytosol. Pyrimidine-nucleoside phosphorylase (uracil) (EC 2.4.2.3), encoded by WP_027696171.1.
- 5-Phospho-alpha-D-ribose 1-diphosphate + Uracil -> Diphosphate + UMP in the cytosol. Uracil phosphoribosyltransferase (EC 2.4.2.9), encoded by WP_027696936.1.
- H2O + UMP -> Phosphate + Uridine in the cytosol. 5'-nucleotidase (UMP) (EC 3.1.3.5), encoded by WP_027695552.1 or WP_027695989.1 or WP_027697484.1 or WP_027697638.1.
- GTP + Uridine -> GDP + H+ + UMP in the cytosol. Uridine kinase (GTP:Uridine) (EC 2.7.1.48), encoded by WP_027697094.1.
- ATP + UMP <-> ADP + UDP in the cytosol. UMP kinase (EC 2.7.4.4), encoded by WP_027696122.1 or WP_027696909.1.
- ATP + CMP <-> ADP + CDP in the cytosol. Cytidylate kinase (CMP) (EC 2.7.4.25), encoded by WP_027696122.1.
- ATP + CDP <-> ADP + CTP in the cytosol. Nucleoside-diphosphate kinase (ATP:CDP) (EC 2.7.4.6), encoded by WP_027696774.1 or WP_027696984.1.
- CTP + H2O -> CDP + H+ + Phosphate in the cytosol. Nucleoside-triphosphatase (CTP) (EC 3.6.1.5), encoded by WP_027697929.1.
- CDP + Reduced thioredoxin -> DCDP + H2O + Oxidized thioredoxin in the cytosol. Ribonucleoside-diphosphate reductase (CDP) (EC 1.17.4.1), encoded by WP_027695437.1 or WP_027695922.1 or (WP_027696046.1 and WP_027696047.1) or (WP_027695437.1 and WP_027696046.1 and WP_027696047.1) or (WP_027695922.1 and WP_027696046.1 and WP_027696047.1).
- ATP + DCMP <-> ADP + DCDP in the cytosol. Cytidylate kinase (dCMP) (EC 2.7.4.25), encoded by WP_027696122.1.
- ATP + DCDP <-> ADP + DCTP in the cytosol. Nucleoside-diphosphate kinase (ATP:dCDP) (EC 2.7.4.6), encoded by WP_027696774.1 or WP_027696984.1.
- DCTP + H+ + H2O -> DUTP + Ammonium in the cytosol. DCTP deaminase (EC 3.5.4.13), encoded by WP_027697095.1.
- DUTP + H2O -> DUMP + H+ + Diphosphate in the cytosol. DUTP diphosphatase (EC 3.6.1.23), encoded by WP_027698003.1.
- DUMP + H2O -> Deoxyuridine + Phosphate in the cytosol. 5'-nucleotidase (dUMP) (EC 3.1.3.89), encoded by WP_027695552.1 or WP_027695989.1 or WP_027697070.1 or WP_027697484.1 or WP_027697638.1.
- ATP + Deoxyuridine -> ADP + DUMP + H+ in the cytosol. Deoxyuridine kinase (ATP:Deoxyuridine) (EC 2.7.1.21), encoded by WP_027697167.1.
- DUMP + 5,10-Methylenetetrahydrofolate -> 7,8-Dihydrofolate + DTMP in the cytosol. Thymidylate synthase (EC 2.1.1.45), encoded by WP_027696237.1 or WP_027697376.1.
- ATP + DTMP <-> ADP + DTDP in the cytosol. DTMP kinase (EC 2.7.4.9), encoded by WP_027697111.1.
- ATP + DTDP <-> ADP + DTTP in the cytosol. Nucleoside-diphosphate kinase (ATP:dTDP) (EC 2.7.4.6), encoded by WP_027696774.1 or WP_027696984.1.
- DTTP + H2O -> DTMP + H+ + Diphosphate in the cytosol. Nucleoside triphosphate pyrophosphorylase (dttp) (EC 3.6.1.19), encoded by WP_027697645.1.
- DTMP + H2O -> Phosphate + Thymidine in the cytosol. 5'-nucleotidase (dTMP) (EC 3.1.3.89), encoded by WP_027695552.1 or WP_027695989.1 or WP_027697070.1 or WP_027697484.1 or WP_027697638.1.
- ATP + Thymidine -> ADP + DTMP + H+ in the cytosol. Thymidine kinase (ATP:thymidine) (EC 2.7.1.21), encoded by WP_027697167.1.
- ATP + DUMP <-> ADP + DUDP in the cytosol. Uridylate kinase (dUMP) (EC 2.7.4.9), encoded by WP_027696909.1.
- ATP + DUDP <-> ADP + DUTP in the cytosol. Nucleoside-diphosphate kinase (ATP:dUDP) (EC 2.7.4.6), encoded by WP_027696774.1 or WP_027696984.1.
- DCTP + H2O -> DCMP + H+ + Diphosphate in the cytosol. Nucleoside triphosphate pyrophosphorylase (dctp) (EC 3.6.1.65), encoded by WP_027697645.1.
- DCMP + H2O -> Deoxycytidine + Phosphate in the cytosol. 5'-nucleotidase (dCMP) (EC 3.1.3.89), encoded by WP_027695989.1 or WP_027697070.1 or WP_027697484.1 or WP_027697638.1.
- Deoxycytidine + H+ + H2O -> Deoxyuridine + Ammonium in the cytosol. Deoxycytidine deaminase (EC 3.5.4.5), encoded by WP_027697329.1.
- CTP + H2O -> CMP + H+ + Diphosphate in the cytosol. Nucleoside triphosphate pyrophosphorylase (ctp) (EC 3.6.1.8), encoded by WP_027697645.1.
- CTP + Reduced thioredoxin -> DCTP + H2O + Oxidized thioredoxin in the cytosol. Ribonucleoside triphosphate reductase  CTP (EC 1.17.4.2), encoded by WP_027695856.1.
- CTP + Flavodoxin (reduced) - obsolete -> DCTP + H2O + Flavodoxin (oxidized) - obsolete in the cytosol. Ribonucleoside-triphosphate reductase (CTP) (flavodoxin), encoded by (WP_027695856.1 and WP_027696252.1) or (WP_027695856.1 and WP_027696996.1) or (WP_027695856.1 and WP_027695857.1 and WP_027696252.1 and WP_027696731.1) or (WP_027695856.1 and WP_027695857.1 and WP_027696731.1 and WP_027696996.1).
- CTP + 2 Flavodoxin reduced + 2 H+ -> DCTP + 2 Flavodoxin semi oxidized + H2O in the cytosol. Ribonucleoside-triphosphate reductase (CTP) (flavodoxin), encoded by (WP_027695856.1 and WP_027696252.1) or (WP_027695856.1 and WP_027696996.1) or (WP_027695856.1 and WP_027695857.1 and WP_027696252.1 and WP_027696731.1) or (WP_027695856.1 and WP_027695857.1 and WP_027696731.1 and WP_027696996.1).
- 2 GTP -> 2 Diphosphate + Cyclic diguanosine monophosphate in the cytosol. Diguanylate cyclase, encoded by WP_027696783.1 or WP_027697050.1 or WP_027697085.1 or WP_027697304.1 or WP_027698009.1 or WP_051241217.1 or WP_051241239.1 or WP_051241304.1 or WP_083962707.1 or WP_083962831.1 or WP_083962863.1.
- GTP + H+ + H2O -> Ammonium + XTP in the cytosol. GTP amine hydrolysis (spontaneous), spontaneous (no gene).
- H2O + XTP -> H+ + Diphosphate + Xanthosine 5'-phosphate in the cytosol. Nucleoside triphosphate pyrophosphorylase (xtp) (EC 3.6.1.66), encoded by WP_027697694.1.
- H2O + 5-Phosphoguanylyl(3->5)guanosine -> 2 GMP + H+ in the cytosol. Linear diguanylate phosphodiesterase, no gene assigned.
- H+ + Malonate semialdehyde + NADPH -> 3-Hydroxypropanoate + NADP+ in the cytosol. Malonic semialdehyde reductase (EC 1.1.1.298), encoded by WP_027696680.1.
- ATP + GDP <-> ADP + GTP in the cytosol. Nucleoside-diphosphate kinase (ATP:GDP) (EC 2.7.4.6), encoded by WP_027696774.1 or WP_027696984.1.
- ATP + UDP <-> ADP + UTP in the cytosol. Nucleoside-diphosphate kinase (ATP:UDP) (EC 2.7.4.6), encoded by WP_027696774.1 or WP_027696984.1.
- H2O + UTP -> H+ + Diphosphate + UMP in the cytosol. Nucleoside triphosphate pyrophosphorylase (utp) (EC 3.6.1.8), encoded by WP_027697645.1.
- Reduced thioredoxin + UTP -> DUTP + H2O + Oxidized thioredoxin in the cytosol. Ribonucleoside triphosphate reductase  UTP (EC 1.17.4.2), encoded by WP_027695856.1.
- UTP + Flavodoxin (reduced) - obsolete -> DUTP + H2O + Flavodoxin (oxidized) - obsolete in the cytosol. Ribonucleoside-triphosphate reductase (UTP) (flavodoxin), encoded by (WP_027695856.1 and WP_027696252.1) or (WP_027695856.1 and WP_027696996.1) or (WP_027695856.1 and WP_027695857.1 and WP_027696252.1 and WP_027696731.1) or (WP_027695856.1 and WP_027695857.1 and WP_027696731.1 and WP_027696996.1).
- 2 Flavodoxin reduced + 2 H+ + UTP -> DUTP + 2 Flavodoxin semi oxidized + H2O in the cytosol. Ribonucleoside-triphosphate reductase (UTP) (flavodoxin), encoded by (WP_027695856.1 and WP_027696252.1) or (WP_027695856.1 and WP_027696996.1) or (WP_027695856.1 and WP_027695857.1 and WP_027696252.1 and WP_027696731.1) or (WP_027695856.1 and WP_027695857.1 and WP_027696731.1 and WP_027696996.1).
- ATP + H+ + Nicotinate D-ribonucleotide <-> Deamino-NAD+ + Diphosphate in the cytosol. Nicotinate-nucleotide adenylyltransferase (EC 2.7.7.18), encoded by WP_051241216.1.
- H2O + Xanthosine 5'-phosphate -> Phosphate + Xanthosine in the periplasm. 5'-nucleotidase (XMP) (EC 3.1.3.5), encoded by WP_027697484.1.
- H2O + IMP -> Inosine + Phosphate in the periplasm. 5'-nucleotidase (IMP) (EC 3.1.3.5), encoded by WP_027697484.1.
- DIMP + H2O -> Deoxyinosine + Phosphate in the periplasm. 5'-nucleotidase (dIMP) (periplasm), encoded by WP_027697484.1.
- DUMP + H2O -> Deoxyuridine + Phosphate in the periplasm. 5'-nucleotidase (dUMP) (EC 3.1.3.89), encoded by WP_027697484.1.
- H2O + UMP -> Phosphate + Uridine in the periplasm. 5'-nucleotidase (UMP) (EC 3.1.3.5), encoded by WP_027697484.1.
- DCMP + H2O -> Deoxycytidine + Phosphate in the periplasm. 5'-nucleotidase (dCMP) (EC 3.1.3.89), encoded by WP_027697484.1.
- CMP + H2O -> Cytidine + Phosphate in the cytosol. 5'-nucleotidase (CMP) (EC 3.1.3.91), encoded by WP_027695989.1 or WP_027697484.1 or WP_027697638.1.
- Cytidine + H+ + H2O -> Ammonium + Uridine in the cytosol. Cytidine deaminase (EC 3.5.4.5), encoded by WP_027697329.1.
- Cytidine + GTP -> CMP + GDP + H+ in the cytosol. Cytidine kinase (GTP) (EC 2.7.1.48), encoded by WP_027697094.1.
- CMP + H2O -> Cytidine + Phosphate in the periplasm. 5'-nucleotidase (CMP) (EC 3.1.3.91), encoded by WP_027697484.1.
- DTMP + H2O -> Phosphate + Thymidine in the periplasm. 5'-nucleotidase (dTMP) (EC 3.1.3.89), encoded by WP_027697484.1.
- DAMP + H2O -> Deoxyadenosine + Phosphate in the periplasm. 5'-nucleotidase (dAMP) (EC 3.1.3.89), encoded by WP_027697484.1.
- AMP + H2O -> Adenosine + Phosphate in the cytosol. 5'-nucleotidase (AMP) (EC 3.1.3.5), encoded by WP_027695989.1 or WP_027697484.1 or WP_027697638.1.
- Adenosine + H+ + H2O -> Inosine + Ammonium in the cytosol. Adenosine deaminase (EC 3.5.4.4), encoded by WP_027694920.1 or WP_038149494.1.
- Adenosine + ATP -> ADP + AMP + H+ in the cytosol. Adenosine kinase (EC 2.7.1.74), encoded by WP_027696984.1.
- AMP + H2O -> Adenosine + Phosphate in the periplasm. 5'-nucleotidase (AMP) (EC 3.1.3.5), encoded by WP_027697484.1.
- DGMP + H2O -> Deoxyguanosine + Phosphate in the periplasm. 5'-nucleotidase (dGMP) (EC 3.1.3.89), encoded by WP_027697484.1.
- GMP + H2O -> Guanosine + Phosphate in the periplasm. 5'-nucleotidase (GMP) (EC 3.1.3.5), encoded by WP_027697484.1.
- GTP + H2O -> GDP + H+ + Phosphate in the cytosol. Nucleoside-triphosphatase (GTP) (EC 3.6.5.6), encoded by WP_027697929.1.
- GTP + H2O -> GMP + H+ + Diphosphate in the cytosol. Nucleoside triphosphate pyrophosphorylase (gtp) (EC 3.6.1.8), encoded by WP_027696331.1 or WP_027697645.1.
- ATP + H2O -> AMP + H+ + Diphosphate in the cytosol. Nucleoside triphosphate pyrophosphorylase (atp) (EC 3.6.1.8), encoded by WP_027697645.1.
- GTP + H2O -> Guanosine + Inorganic triphosphate in the cytosol. Nucleoside triphosphate tripolyhydrolase, encoded by WP_051241298.1.
- ADP + Reduced thioredoxin -> DADP + H2O + Oxidized thioredoxin in the cytosol. Ribonucleoside-diphosphate reductase (ADP) (EC 1.17.4.1), encoded by WP_027695437.1 or WP_027695922.1 or (WP_027696046.1 and WP_027696047.1) or (WP_027695437.1 and WP_027696046.1 and WP_027696047.1) or (WP_027695922.1 and WP_027696046.1 and WP_027696047.1).
- ATP + DAMP <-> ADP + DADP in the cytosol. Deoxyadenylate kinase (EC 2.7.4.3), encoded by WP_027696984.1 or WP_038150279.1.
- ATP + DADP <-> ADP + DATP in the cytosol. Nucleoside-diphosphate kinase (ATP:dADP) (EC 2.7.4.6), encoded by WP_027696774.1 or WP_027696984.1.
- DATP + H+ + H2O -> DITP + Ammonium in the cytosol. DATP amine hydrolysis (spontaneous), spontaneous (no gene).
- DITP + H2O -> DIMP + H+ + Diphosphate in the cytosol. Nucleoside triphosphate pyrophosphorylase (ditp) (EC 3.6.1.66), encoded by WP_027697694.1.
- DIMP + H2O -> Deoxyinosine + Phosphate in the cytosol. 5'-nucleotidase (dIMP), encoded by WP_027697070.1 or WP_027697638.1.
- DATP + H2O -> DAMP + H+ + Diphosphate in the cytosol. Nucleoside triphosphate pyrophosphorylase (datp) (EC 3.6.1.19), encoded by WP_027697645.1.
- DAMP + H2O -> Deoxyadenosine + Phosphate in the cytosol. 5'-nucleotidase (dAMP) (EC 3.1.3.89), encoded by WP_027695989.1 or WP_027697070.1 or WP_027697484.1 or WP_027697638.1.
- Deoxyadenosine + H+ + H2O -> Deoxyinosine + Ammonium in the cytosol. Deoxyadenosine deaminase (EC 3.5.4.4), encoded by WP_027694920.1 or WP_038149494.1.
- GDP + Reduced thioredoxin -> DGDP + H2O + Oxidized thioredoxin in the cytosol. Ribonucleoside-diphosphate reductase (GDP) (EC 1.17.4.1), encoded by WP_027695437.1 or WP_027695922.1 or (WP_027696046.1 and WP_027696047.1) or (WP_027695437.1 and WP_027696046.1 and WP_027696047.1) or (WP_027695922.1 and WP_027696046.1 and WP_027696047.1).
- ATP + DGMP <-> ADP + DGDP in the cytosol. Deoxyguanylate kinase (dGMP:ATP) (EC 2.7.4.8), encoded by WP_027696468.1.
- ATP + DGDP <-> ADP + DGTP in the cytosol. Nucleoside-diphosphate kinase (ATP:dGDP) (EC 2.7.4.6), encoded by WP_027696774.1 or WP_027696984.1.
- DGTP + H2O -> DGMP + H+ + Diphosphate in the cytosol. Nucleoside triphosphate pyrophosphorylase (dgtp) (EC 3.6.1.19), encoded by WP_027696331.1 or WP_027697645.1.
- DGMP + H2O -> Deoxyguanosine + Phosphate in the cytosol. 5'-nucleotidase (dGMP) (EC 3.1.3.89), encoded by WP_027695989.1 or WP_027697070.1 or WP_027697484.1 or WP_027697638.1.
- DGTP + H2O -> Deoxyguanosine + Inorganic triphosphate in the cytosol. Nucleoside triphosphate tripolyhydrolase (EC 3.1.5.1), encoded by WP_051241298.1.
- Reduced thioredoxin + UDP -> DUDP + H2O + Oxidized thioredoxin in the cytosol. Ribonucleoside-diphosphate reductase (UDP) (EC 1.17.4.1), encoded by WP_027695437.1 or WP_027695922.1 or (WP_027696046.1 and WP_027696047.1) or (WP_027695437.1 and WP_027696046.1 and WP_027696047.1) or (WP_027695922.1 and WP_027696046.1 and WP_027696047.1).
- ATP + Reduced thioredoxin -> DATP + H2O + Oxidized thioredoxin in the cytosol. Ribonucleoside triphosphate reductase  ATP (EC 1.17.4.2), encoded by WP_027695856.1.
- ATP + Flavodoxin (reduced) - obsolete -> DATP + H2O + Flavodoxin (oxidized) - obsolete in the cytosol. Ribonucleoside-triphosphate reductase (ATP) (flavodoxin), encoded by (WP_027695856.1 and WP_027696252.1) or (WP_027695856.1 and WP_027696996.1) or (WP_027695856.1 and WP_027695857.1 and WP_027696252.1 and WP_027696731.1) or (WP_027695856.1 and WP_027695857.1 and WP_027696731.1 and WP_027696996.1).
- ATP + 2 Flavodoxin reduced + 2 H+ -> DATP + 2 Flavodoxin semi oxidized + H2O in the cytosol. Ribonucleoside-triphosphate reductase (ATP) (flavodoxin), encoded by (WP_027695856.1 and WP_027696252.1) or (WP_027695856.1 and WP_027696996.1) or (WP_027695856.1 and WP_027695857.1 and WP_027696252.1 and WP_027696731.1) or (WP_027695856.1 and WP_027695857.1 and WP_027696731.1 and WP_027696996.1).
- GTP + Reduced thioredoxin -> DGTP + H2O + Oxidized thioredoxin in the cytosol. Ribonucleoside triphosphate reductase  GTP (EC 1.17.4.2), encoded by WP_027695856.1.
- GTP + Flavodoxin (reduced) - obsolete -> DGTP + H2O + Flavodoxin (oxidized) - obsolete in the cytosol. Ribonucleoside-triphosphate reductase (GTP) (flavodoxin), encoded by (WP_027695856.1 and WP_027696252.1) or (WP_027695856.1 and WP_027696996.1) or (WP_027695856.1 and WP_027695857.1 and WP_027696252.1 and WP_027696731.1) or (WP_027695856.1 and WP_027695857.1 and WP_027696731.1 and WP_027696996.1).
- 2 Flavodoxin reduced + GTP + 2 H+ -> DGTP + 2 Flavodoxin semi oxidized + H2O in the cytosol. Ribonucleoside-triphosphate reductase (GTP) (flavodoxin), encoded by (WP_027695856.1 and WP_027696252.1) or (WP_027695856.1 and WP_027696996.1) or (WP_027695856.1 and WP_027695857.1 and WP_027696252.1 and WP_027696731.1) or (WP_027695856.1 and WP_027695857.1 and WP_027696731.1 and WP_027696996.1).